MapMan bin: Cytoskeleton organisation > microtubular network > microtubule Tubulin heterodimer formation > gamma-Tubulin Ring Complex (gamma-TuRC) > gamma tubulin component TUG1
Species: Populus trichocarpa
Database: MapMan bin assignment (PLAZA 5.0)
Identifier: 20.1.2.1.1
Parent bin: Cytoskeleton organisation > microtubular network > microtubule Tubulin heterodimer formation > gamma-Tubulin Ring Complex (gamma-TuRC)

Genes assigned to this bin (2):
- LOC7457384 (tubulin gamma-2 chain)
- LOC7494134 (tubulin gamma-1 chain)
